Central Metabolism in Nitrosomonas nitrosa Nm146
Subsystem of EMBL GEMs Nitrosomonas nitrosa Nm146, a genome-scale metabolic model of Nitrosomonas nitrosa Nm146. It holds 3 reactions and 3 genes.
The model file names no subsystems; reactions are grouped by the subsystem or pathway that their identifiers have in BiGG, VMH, KEGG or MetaCyc, so a group may be only a fragment of its pathway.

1. Glycerol-3-phosphate dehydrogenase (FAD) (G3PD), EC 1.1.99.5
   Flavin adenine dinucleotide oxidized + Glycerol 3-phosphate → Dihydroxyacetone phosphate + Flavin adenine dinucleotide reduced  (cytosol)
   Genes: WP_090668425.1

2. Isobutyryl-CoA mutase (IBTMr), EC 5.4.99.13
   Butanoyl-CoA ⇌ Isobutyryl-CoA  (cytosol)

3. Ribulose-bisphosphate carboxylase (RBPC), EC 4.1.1.39
   CO2 + H2O + D-Ribulose 1,5-bisphosphate → 2 3-Phospho-D-glycerate + 2 H+  (cytosol)
   Genes: WP_090669979.1 and WP_090669982.1

Genes: WP_090668425.1, WP_090669979.1, WP_090669982.1